Pathway: RNA polymerase - Methyloraptor flagellatus
KEGG pathway mflg03020
Organism: Methyloraptor flagellatus (Prokaryotes > Bacteria > Alphaproteobacteria > Methyloraptor)
Derived from the reference map by orthology, which does not show that the pathway is active here.
Only part of this genome's gene assignments is listed here.
Class: Genetic Information Processing > Transcription

## Genes
rpoB (ABS361_04460): DNA-directed RNA polymerase subunit beta [K03043; EC 2.7.7.6]
rpoC (ABS361_04465): DNA-directed RNA polymerase subunit beta' [K03046; EC 2.7.7.6]
rpoZ (ABS361_10605): DNA-directed RNA polymerase subunit omega [K03060; EC 2.7.7.6]
